Pyridoxine 5'-phosphate biosynthesis in Alteromonas portus

Class: Cofactor biosynthesis. Proteins placed by automatic annotation (unreviewed entries).

Sub-pathway: pyridoxine 5'-phosphate from D-erythrose 4-phosphate
Step 1 of 5: erythrose-4-phosphate dehydrogenase (EC 1.2.1.72). Genes: epd (E5672_01240, A0A4U0ZIN8)
  D-erythrose 4-phosphate + NAD(+) + H2O = 4-phospho-D-erythronate + NADH + 2 H(+) [RHEA:12056]
Step 2 of 5: 4-phosphoerythronate dehydrogenase (EC 1.1.1.290). Genes: pdxB (E5672_14925, A0A4U0ZEU8)
  4-phospho-D-erythronate + NAD(+) = (R)-3-hydroxy-2-oxo-4-phosphooxybutanoate + NADH + H(+) [RHEA:18829]
Step 3 of 5: phosphoserine transaminase (EC 2.6.1.52). Genes: serC (E5672_07820, A0A4U0ZN54)
  O-phospho-L-serine + 2-oxoglutarate = 3-phosphooxypyruvate + L-glutamate [RHEA:14329]
  4-(phosphooxy)-L-threonine + 2-oxoglutarate = (R)-3-hydroxy-2-oxo-4-phosphooxybutanoate + L-glutamate [RHEA:16573]
Step 4 of 5: 4-hydroxythreonine-4-phosphate dehydrogenase (EC 1.1.1.262). Genes: pdxA (E5672_00905, A0A4U0ZIR0)
  4-(phosphooxy)-L-threonine + NAD(+) = 3-amino-2-oxopropyl phosphate + CO2 + NADH [RHEA:32275]
Step 5 of 5: pyridoxine 5'-phosphate synthase (EC 2.6.99.2). Genes: pdxJ (E5672_00950, A0A4U0ZLJ7)
  3-amino-2-oxopropyl phosphate + 1-deoxy-D-xylulose 5-phosphate = pyridoxine 5'-phosphate + phosphate + 2 H2O + H(+) [RHEA:15265]
